Organism: Flagellimonas CMM7, genome GCF_021390195.1 (Bacteroidota); 2 of 17 orthologous groups of one pathway present.

- Ycf3, Photosystem I assembly protein Ycf3, contains TPR repeats (COG5713): LV704_RS09705 (WP_163420574.1, 254 aa), LV704_RS11300 (WP_163420046.1, 456 aa)
- Ycf37, Photosystem I assembly protein Ycf37, contains TPR repeats (COG5714): LV704_RS05045 (WP_163421431.1, 546 aa), LV704_RS07655 (WP_163420951.1, 624 aa)
Not found in this genome: PsaA (COG5701), PsaB (COG5702), PsaC (COG5703), PsaD (COG5704), PsaE (COG5705), PsaF (COG5706), PsaI (COG5707), PsaJ (COG5708), PsaK (COG5709), PsaL (COG5710), PsaM (COG5711), Ycf4 (COG5712), Ycf33 (COG5715), LHCA5 (COG5743), PsaX (COG5745)

Pathway or system: Photosystem I.
